Fatty acids biosynthesis in Qingshengfaniella alkalisoli LN3S51

Genome GCF_007855645.1 (Alphaproteobacteria); 14 of 15 orthologous groups present.

- AccA, Acetyl-CoA carboxylase alpha subunit (COG0825; EC 6.4.1.2): FPZ52_RS06020 (WP_146364614.1, 320 aa)
  hydrogencarbonate + acetyl-CoA + ATP = malonyl-CoA + ADP + phosphate + H(+)
- AccB, Biotin carboxyl carrier protein (COG0511): FPZ52_RS02005 (WP_146363201.1, 165 aa)
- AccD, Acetyl-CoA carboxylase beta subunit (COG0777; EC 6.4.1.2): FPZ52_RS10035 (WP_146365299.1, 316 aa)
  hydrogencarbonate + acetyl-CoA + ATP = malonyl-CoA + ADP + phosphate + H(+)
- FabD, Malonyl CoA-acyl carrier protein transacylase (COG0331; EC 2.3.1.39): FPZ52_RS04190 (WP_146364008.1, 311 aa)
  holo-[ACP] + malonyl-CoA = malonyl-[ACP] + CoA
- FabH, 3-oxoacyl-[acyl-carrier-protein] synthase III (COG0332; EC 2.3.1.41;EC 2.3.1.180): FPZ52_RS06710 (WP_146364729.1, 323 aa)
  a fatty acyl-[ACP] + malonyl-[ACP] + H(+) = a 3-oxoacyl-[ACP] + holo-[ACP] + CO2; malonyl-[ACP] + acetyl-CoA + H(+) = 3-oxobutanoyl-[ACP] + CO2 + CoA
- FabG, 3-oxoacyl-[acyl-carrier-protein] reductase (COG1028; EC 1.1.1.100): FPZ52_RS00255 (WP_146362615.1, 254 aa), FPZ52_RS01140 (WP_146362911.1, 248 aa), FPZ52_RS02440 (WP_146363361.1, 241 aa), FPZ52_RS02725 (WP_146363462.1, 268 aa), FPZ52_RS03405 (WP_146363717.1, 259 aa), FPZ52_RS03870 (WP_146363889.1, 255 aa), FPZ52_RS04195 (WP_146364010.1, 245 aa), FPZ52_RS04870 (WP_146364239.1, 257 aa), FPZ52_RS09090 (WP_146365137.1, 261 aa), FPZ52_RS09635 (WP_146365231.1, 244 aa), FPZ52_RS11650 (WP_205758633.1, 250 aa), FPZ52_RS12695 (WP_146365972.1, 251 aa), FPZ52_RS13130 (WP_146366040.1, 273 aa), FPZ52_RS13135 (WP_146366041.1, 246 aa), FPZ52_RS13185 (WP_146366050.1, 238 aa), FPZ52_RS13225 (WP_146366058.1, 272 aa), FPZ52_RS14315 (WP_146366289.1, 247 aa), FPZ52_RS14505 (WP_240804474.1, 263 aa), FPZ52_RS14855 (WP_146366388.1, 251 aa), FPZ52_RS15450 (WP_146366522.1, 241 aa), FPZ52_RS16730 (WP_146366762.1, 250 aa), FPZ52_RS16900 (WP_146366791.1, 249 aa), FPZ52_RS17715 (WP_146366926.1, 241 aa), FPZ52_RS17905 (WP_146366963.1, 240 aa), FPZ52_RS18055 (WP_146366991.1, 255 aa), FPZ52_RS18630 (WP_146367087.1, 248 aa), FPZ52_RS18750 (WP_146367107.1, 700 aa)
  a (3R)-hydroxyacyl-[ACP] + NADP(+) = a 3-oxoacyl-[ACP] + NADPH + H(+)
- FabA, 3-hydroxymyristoyl/3-hydroxydecanoyl-[acyl carrier protein] dehydratase (COG0764; EC 4.2.1.59): FPZ52_RS02810 (WP_146363495.1, 169 aa), FPZ52_RS06600 (WP_146364709.1, 154 aa)
  a (3R)-hydroxyacyl-[ACP] = a (2E)-enoyl-[ACP] + H2O
- FabI, Enoyl-[acyl-carrier-protein] reductase (COG0623; EC 1.3.1.9): FPZ52_RS02800 (WP_146363491.1, 262 aa), FPZ52_RS06045 (WP_146364617.1, 268 aa)
  a 2,3-saturated acyl-[ACP] + NAD(+) = a (2E)-enoyl-[ACP] + NADH + H(+)
- FabB, 3-oxoacyl-[acyl-carrier-protein] synthase (COG0304; EC 2.3.1.41): FPZ52_RS02805 (WP_146363493.1, 407 aa), FPZ52_RS04210 (WP_146364016.1, 420 aa), FPZ52_RS04735 (WP_146364189.1, 402 aa)
  a fatty acyl-[ACP] + malonyl-[ACP] + H(+) = a 3-oxoacyl-[ACP] + holo-[ACP] + CO2
- PaaJ, Acetyl-CoA acetyltransferase (COG0183; EC 2.3.1.9): FPZ52_RS02185 (WP_146363271.1, 403 aa), FPZ52_RS02445 (WP_146363363.1, 391 aa), FPZ52_RS08390 (WP_146365014.1, 390 aa), FPZ52_RS15550 (WP_146366706.1, 428 aa), FPZ52_RS16410 (WP_146366684.1, 400 aa)
  2 acetyl-CoA = acetoacetyl-CoA + CoA
- FadB, 3-hydroxyacyl-CoA dehydrogenase (COG1250; EC 1.1.1.35): FPZ52_RS00665 (WP_146362744.1, 291 aa), FPZ52_RS02175 (WP_146363267.1, 734 aa), FPZ52_RS13205 (WP_146366054.1, 311 aa), FPZ52_RS15545 (WP_146366539.1, 686 aa)
  a (3S)-3-hydroxyacyl-CoA + NAD(+) = a 3-oxoacyl-CoA + NADH + H(+)
- CaiD, Enoyl-CoA hydratase/carnithine racemase (COG1024; EC 4.2.1.17;EC 4.2.1.149): FPZ52_RS02175 (WP_146363267.1, 734 aa), FPZ52_RS05830 (WP_146364579.1, 258 aa), FPZ52_RS07455 (WP_146364858.1, 263 aa), FPZ52_RS11410 (WP_146365590.1, 258 aa), FPZ52_RS15545 (WP_146366539.1, 686 aa), FPZ52_RS16195 (WP_146366643.1, 352 aa)
  (1) a 4-saturated-(3S)-3-hydroxyacyl-CoA = a (3E)-enoyl-CoA + H2O. (2) a (3S)-3-hydroxyacyl-CoA = a (2E)-enoyl-CoA + H2O; (R)-carnitinyl-CoA = crotonobetainyl-CoA + H2O
- CaiA, Acyl-CoA dehydrogenase (COG1960; EC 1.3.99.-): FPZ52_RS02195 (WP_146363275.1, 592 aa), FPZ52_RS02345 (WP_146363333.1, 568 aa), FPZ52_RS15555 (WP_146366540.1, 750 aa), FPZ52_RS16085 (WP_146366623.1, 399 aa), FPZ52_RS16190 (WP_146366642.1, 387 aa)
- AcpP, Acyl carrier protein (COG0236): FPZ52_RS04200 (WP_146364012.1, 77 aa), FPZ52_RS04730 (WP_146364187.1, 86 aa)
Not found in this genome: AccC (COG0439)
